KBase model GCF_000262715.1: Amino sugar and nucleotide sugar metabolism
Organism: Blattabacterium sp. (Blaberus giganteus)
5 reactions and 3 genes.
The model file names no subsystems; reactions are grouped by the subsystem or pathway that their identifiers have in BiGG, VMH, KEGG or MetaCyc, so a group may be only a fragment of its pathway.

1. UDP-N-acetylmuramate:NADP+ oxidoreductase (rxn02285_c0), EC 1.1.1.158, 1.3.1.98
   NADP + UDP-MurNAc <=> NADPH + H+ + UDP-N-acetylglucosamine enolpyruvate  (cytosol)
   Genes: BGIGA_RS01305

2. Phosphoenolpyruvate:UDP-N-acetyl-D-glucosamine 1-carboxyvinyl-transferase (rxn00461_c0), EC 2.5.1.7
   UDP-N-acetylglucosamine + Phosphoenolpyruvate <=> Phosphate + UDP-N-acetylglucosamine enolpyruvate  (cytosol)
   Genes: BGIGA_RS02450

3. D-Glucosamine 1-phosphate 1,6-phosphomutase (rxn01485_c0), EC 5.4.2.10
   D-Glucosamine1-phosphate <=> D-Glucosamine phosphate  (cytosol)
   Genes: BGIGA_RS02340

4. N-Acetyl-D-glucosamine-6-phosphate amidohydrolase (rxn01484_c0), EC 3.5.1.25
   Acetate + D-Glucosamine phosphate => H2O + N-Acetyl-D-glucosamine 6-phosphate  (cytosol)

5. ATP:N-acetyl-D-glucosamine 6-phosphotransferase (rxn00892_c0), EC 2.7.1.59
   ADP + H+ + N-Acetyl-D-glucosamine 6-phosphate => ATP + N-Acetyl-D-glucosamine  (cytosol)